# Tryptophan metabolism - Roseateles amylovorans
KEGG pathway roi00380
Organism: Roseateles amylovorans (Prokaryotes > Bacteria > Betaproteobacteria > Roseateles)
Projected from a reference pathway through KEGG orthologs, so not all of it need apply to this organism.
Only part of this genome's gene assignments is listed here.
Class: Metabolism > Amino acid metabolism

[Reactions]
* L-Tryptophan => L-Formylkynurenine. L-Tryptophan + Oxygen <=> L-Formylkynurenine (R00678, EC 1.13.11.11). Catalysed by tryptophan 2,3-dioxygenase: kynA (N4261_18155).
* L-Formylkynurenine => L-Kynurenine. L-Formylkynurenine + H2O <=> Formate + L-Kynurenine (R01959, EC 3.5.1.9). Catalysed by arylformamidase: kynB (N4261_18145).
* 3-Hydroxy-L-kynurenine => 3-Hydroxyanthranilate. 3-Hydroxy-L-kynurenine + H2O <=> 3-Hydroxyanthranilate + L-Alanine (R02668, EC 3.7.1.3). Catalysed by kynureninase: kynU (N4261_18150).
* 3-Hydroxyanthranilate => Cinnavalininate. 2 3-Hydroxyanthranilate + 4 Oxygen <=> Cinnavalininate + 2 Superoxide + 2 Hydrogen peroxide + 2 H+ (R02670, EC 1.11.1.21, 1.11.1.6). Catalysed by catalase: N4261_00765, N4261_12040; catalase-peroxidase: katG (N4261_03875), katG (N4261_04160).
* L-Formylkynurenine => Formylanthranilate. L-Formylkynurenine + H2O <=> Formylanthranilate + L-Alanine (R03936, EC 3.7.1.3). Catalysed by kynureninase: kynU.
* Formylanthranilate => Anthranilate. Formylanthranilate + H2O <=> Formate + Anthranilate (R00988, EC 3.5.1.9). Catalysed by arylformamidase: kynB.
* L-Kynurenine => Anthranilate. L-Kynurenine + H2O <=> Anthranilate + L-Alanine (R00987, EC 3.7.1.3). Catalysed by kynureninase: kynU.
* 2-Oxoadipate => Glutaryl-CoA. 2-Oxoadipate + CoA + NAD+ <=> Glutaryl-CoA + CO2 + NADH + H+ (R01933, EC 1.2.1.-). Catalysed by dihydrolipoyl dehydrogenase: lpdA (N4261_18940), lpdA (N4261_19960); 2-oxoglutarate dehydrogenase E2 component (dihydrolipoamide succinyltransferase): odhB (N4261_18945).
* Glutaryl-CoA => Crotonoyl-CoA. Glutaryl-CoA + Electron-transferring flavoprotein <=> Crotonoyl-CoA + Reduced electron-transferring flavoprotein + CO2 (R02488, EC 1.3.8.6). Catalysed by glutaryl-CoA dehydrogenase: N4261_18135.
* Crotonoyl-CoA => (S)-3-Hydroxybutanoyl-CoA. (S)-3-Hydroxybutanoyl-CoA <=> Crotonoyl-CoA + H2O (R03026, EC 4.2.1.17). Catalysed by enoyl-CoA hydratase: N4261_22165.
* Acetoacetyl-CoA => Acetyl-CoA. 2 Acetyl-CoA <=> CoA + Acetoacetyl-CoA (R00238, EC 2.3.1.16, 2.3.1.9). Catalysed by acetyl-CoA C-acetyltransferase: N4261_04825, N4261_19595, N4261_19910.
* 5-Hydroxy-N-formylkynurenine => 5-Hydroxykynurenine. 5-Hydroxy-N-formylkynurenine + H2O <=> 5-Hydroxykynurenine + Formate (R04911, EC 3.5.1.9). Catalysed by arylformamidase: kynB.
